MapMan bin: Protein translocation > chloroplast > inner envelope TIC translocation system > TIC-20 complex > component Tic56
Species: Solanum tuberosum
Database: MapMan bin assignment (PLAZA 5.0)
Identifier: 23.1.3.1.4
Parent bin: Protein translocation > chloroplast > inner envelope TIC translocation system > TIC-20 complex

Genes assigned to this bin (1):
- LOC102601433 (protein TIC 56, chloroplastic)
